# Streptomycin biosynthesis - Isosphaera pallida
KEGG pathway ipa00521
Organism: Isosphaera pallida (Prokaryotes > Bacteria > Planctomycetota > Isosphaera)
Genes are placed on KEGG's reference pathway by orthology. The organism may not use every step.
Class: Metabolism > Biosynthesis of other secondary metabolites

Streptomycin is an aminocyclitol-aminoglycoside antibiotic produced by Streptomyces griseus. Streptomycin consists of aminocyclitol (streptidine), 6-deoxyhexose (streptose), and N-methyl-L-glucosamine moieties, which are formed by independent biosynthetic pathways. All of the moieties are derived from D-glucose. The streptidine moiety is synthesized via myo-inositol, which is then oxidized at C-1 and transaminated to give scyllo-inosamine. After phosphorylation, the compound is transamidinated by arginine. The same procedure is repeated at the C-3 position. The streptose moiety is made from D-glucose via a dTDP-glucose pathway. The exact biosynthetic route for the N-methyl-L-glucosamine moiety is unknown, though the biosynthetic gene cluster have been proposed.

dTDP-L-Rha biosynthesis, Glc-1P => dTDP-L-Rha (module M00793, complete in this genome):
1. D-Glucose 1-phosphate => dTDP-glucose. dTTP + D-Glucose 1-phosphate <=> Diphosphate + dTDP-glucose (R02328, EC 2.7.7.24). Catalysed by glucose-1-phosphate thymidylyltransferase: Isop_1451.
2. dTDP-glucose => dTDP-4-oxo-6-deoxy-D-glucose. dTDP-glucose <=> dTDP-4-oxo-6-deoxy-D-glucose + H2O (R06513, EC 4.2.1.46). Catalysed by dTDP-glucose 4,6-dehydratase: Isop_1450, Isop_2272.
3. dTDP-4-oxo-6-deoxy-D-glucose <=> dTDP-4-dehydro-beta-L-rhamnose (R06514, EC 5.1.3.13). Catalysed by dTDP-4-dehydrorhamnose 3,5-epimerase: Isop_1452.
4. dTDP-4-dehydro-beta-L-rhamnose => dTDP-L-rhamnose. dTDP-L-rhamnose + NADP+ <=> dTDP-4-dehydro-beta-L-rhamnose + NADPH + H+ (R02777, EC 1.1.1.133). Catalysed by dTDP-4-dehydrorhamnose reductase: Isop_3015, Isop_2639.

Further reactions:
1D-myo-Inositol 3-phosphate => myo-Inositol. 1D-myo-Inositol 3-phosphate + H2O <=> myo-Inositol + Orthophosphate (R01187, EC 3.1.3.25). Catalysed by myo-inositol-1(or 4)-monophosphatase: Isop_0533.
myo-Inositol => 2,4,6/3,5-Pentahydroxycyclohexanone. myo-Inositol + NAD+ <=> 2,4,6/3,5-Pentahydroxycyclohexanone + NADH + H+ (R01183, EC 1.1.1.18). Catalysed by myo-inositol 2-dehydrogenase / D-chiro-inositol 1-dehydrogenase: Isop_1887, Isop_0595.
D-Glucose => D-Glucose 6-phosphate. ATP + D-Glucose <=> ADP + D-Glucose 6-phosphate (R00299, EC 2.7.1.2). Catalysed by glucokinase: Isop_2979, Isop_0829, Isop_0741.

Modules complete in this genome:
dTDP-L-Rha biosynthesis, Glc-1P => dTDP-L-Rha (M00793)
